A KEGG organism pathway
Organism: Burkholderia sola (Prokaryotes > Bacteria > Betaproteobacteria > Burkholderia)
Derived from the reference map by orthology, which does not show that the pathway is active here.
Only part of this genome's gene assignments is listed here.

[Reactions]
  dTDP-glucose => dTDP-4-oxo-6-deoxy-D-glucose. dTDP-glucose <=> dTDP-4-oxo-6-deoxy-D-glucose + H2O (R06513, EC 4.2.1.46). Catalysed by dTDP-glucose 4,6-dehydratase: rfbB (ACVQKU_04200).

This pathway is Acarbose and validamycin biosynthesis - Burkholderia sola.
KEGG pathway bsoa00525
Class: Metabolism > Biosynthesis of other secondary metabolites
